Protein glycosylation in Micromonospora acroterricola

Class: Protein modification. Proteins placed by automatic annotation (unreviewed entries).

Other members. Genes: DKT68_00930 (A0A317DFQ3)
